A KEGG organism pathway
Organism: Pseudomonas coronafaciens pv. oryzae (Prokaryotes > Bacteria > other Gammaproteobacteria > Pseudomonas)
Genes are placed on KEGG's reference pathway by orthology. The organism may not use every step.

## Reaction sequence 1
1. Choline => Betaine aldehyde. Choline + Acceptor <=> Betaine aldehyde + Reduced acceptor (R01025, EC 1.1.99.1). Catalysed by choline dehydrogenase: betA (POR16_23285).
2. Betaine aldehyde => Betaine. Betaine aldehyde + NAD+ + H2O <=> Betaine + NADH + 2 H+ (R02565, EC 1.2.1.8). Catalysed by betaine-aldehyde dehydrogenase: betB (POR16_23295). Alternatively: Betaine aldehyde + NADP+ + H2O <=> Betaine + NADPH + 2 H+ (R02566, EC 1.2.1.8). Catalysed by betaine-aldehyde dehydrogenase: betB.

## Reaction sequence 2 (genes listed for only part of it)
1. Tetrahydrofolate <=> 5,10-Methylenetetrahydrofolate. 5,10-Methylenetetrahydrofolate + Glycine + H2O <=> Tetrahydrofolate + L-Serine (R00945, EC 2.1.2.1). Catalysed by glycine hydroxymethyltransferase: POR16_03935, POR16_23205.
2. 5,10-Methylenetetrahydrofolate <=> 5,10-Methenyltetrahydrofolate. 5,10-Methylenetetrahydrofolate + NADP+ <=> 5,10-Methenyltetrahydrofolate + NADPH (R01220, EC 1.5.1.5). Catalysed by methylenetetrahydrofolate dehydrogenase (NADP+) / methenyltetrahydrofolate cyclohydrolase: folD (POR16_16010).
3. 5,10-Methenyltetrahydrofolate <=> 10-Formyltetrahydrofolate. 5,10-Methenyltetrahydrofolate + H2O <=> 10-Formyltetrahydrofolate + H+ (R01655, EC 3.5.4.9). Catalysed by methylenetetrahydrofolate dehydrogenase (NADP+) / methenyltetrahydrofolate cyclohydrolase: folD.
4. 10-Formyltetrahydrofolate <=> Tetrahydrofolate. Reaction R00943. No gene is listed for this step.

## Reaction sequence 3 (genes listed for only part of it)
1. L-Methionine => S-Adenosyl-L-methionine. Orthophosphate + Diphosphate + S-Adenosyl-L-methionine <=> ATP + L-Methionine + H2O (R00177, EC 2.5.1.6). Catalysed by S-adenosylmethionine synthetase: POR16_23590.
2. S-Adenosyl-L-methionine => S-Adenosyl-L-homocysteine. Reaction R04858. No gene is listed for this step.
3. S-Adenosyl-L-homocysteine => L-Homocysteine. S-Adenosyl-L-homocysteine + H2O <=> Adenosine + L-Homocysteine (R00192, EC 3.13.2.1). Catalysed by adenosylhomocysteinase: POR16_01985.
4. L-Serine + L-Homocysteine => L-Cystathionine. Reaction R01290. No gene is listed for this step.

## Further reactions
  5-Methyltetrahydrofolate <=> Tetrahydrofolate. 5-Methyltetrahydrofolate + L-Homocysteine <=> Tetrahydrofolate + L-Methionine (R00946, EC 2.1.1.13). Catalysed by 5-methyltetrahydrofolate--homocysteine methyltransferase: metH (POR16_11720).
  Tetrahydrofolate <=> 5,10-Methylenetetrahydrofolate. [Protein]-S8-aminomethyldihydrolipoyllysine + Tetrahydrofolate <=> Dihydrolipoylprotein + 5,10-Methylenetetrahydrofolate + Ammonia (R04125, EC 2.1.2.10). Catalysed by glycine cleavage system T protein (aminomethyltransferase): gcvT (POR16_00890), gcvT (POR16_18775).
  5,10-Methylenetetrahydrofolate <=> Dihydrofolate. dUMP + 5,10-Methylenetetrahydrofolate <=> Dihydrofolate + dTMP (R02101, EC 2.1.1.45). Catalysed by thymidylate synthase: POR16_23815.
  Dihydrofolate <=> Tetrahydrofolate. Tetrahydrofolate + NAD+ <=> Dihydrofolate + NADH + H+ (R00936, EC 1.5.1.3). Catalysed by dihydrofolate reductase: POR16_23320; dihydromonapterin reductase / dihydrofolate reductase: folM (POR16_19160).
  Dihydrofolate <=> Tetrahydrofolate. Tetrahydrofolate + NADP+ <=> Dihydrofolate + NADPH + H+ (R00939, EC 1.5.1.3). Catalysed by dihydrofolate reductase: POR16_23320; dihydromonapterin reductase / dihydrofolate reductase: folM.
  5,10-Methylenetetrahydrofolate => 5-Methyltetrahydrofolate. 5-Methyltetrahydrofolate + NAD+ <=> 5,10-Methylenetetrahydrofolate + NADH + H+ (R07168, EC 1.5.1.54). Catalysed by methylenetetrahydrofolate reductase (NADH): metF (POR16_01980).
  5,10-Methenyltetrahydrofolate => Folinic acid. Folinic acid <=> 5,10-Methenyltetrahydrofolate + H2O (R02300, EC 2.1.2.10). Catalysed by glycine cleavage system T protein (aminomethyltransferase): gcvT.
  Folinic acid => 5,10-Methenyltetrahydrofolate. ATP + Folinic acid + H+ <=> ADP + Orthophosphate + 5,10-Methenyltetrahydrofolate (R02301, EC 6.3.3.2). Catalysed by 5-formyltetrahydrofolate cyclo-ligase: POR16_01245.
  5,10-Methenyltetrahydrofolate => Tetrahydrofolate. 5'-Phosphoribosylglycinamide + 5,10-Methenyltetrahydrofolate + H2O <=> 5'-Phosphoribosyl-N-formylglycinamide + Tetrahydrofolate (R04326, EC 2.1.2.2). Catalysed by phosphoribosylglycinamide formyltransferase 1: purN (POR16_06825).
  10-Formyltetrahydrofolate => Tetrahydrofolate. 10-Formyltetrahydrofolate + H2O <=> Formate + Tetrahydrofolate (R00944, EC 3.5.1.10). Catalysed by formyltetrahydrofolate deformylase: purU (POR16_05250), purU (POR16_23230).
  10-Formyltetrahydrofolate <=> Tetrahydrofolate. 10-Formyltetrahydrofolate + 5'-Phosphoribosylglycinamide <=> Tetrahydrofolate + 5'-Phosphoribosyl-N-formylglycinamide (R04325, EC 2.1.2.2). Catalysed by phosphoribosylglycinamide formyltransferase 1: purN.
  10-Formyltetrahydrofolate <=> Tetrahydrofolate. 10-Formyltetrahydrofolate + 1-(5'-Phosphoribosyl)-5-amino-4-imidazolecarboxamide <=> Tetrahydrofolate + 1-(5'-Phosphoribosyl)-5-formamido-4-imidazolecarboxamide (R04560, EC 2.1.2.3). Catalysed by phosphoribosylaminoimidazolecarboxamide formyltransferase / IMP cyclohydrolase: purH (POR16_02975).
  Folate => Tetrahydrofolate. Tetrahydrofolate + 2 NAD+ <=> Folate + 2 NADH + 2 H+ (R00937, EC 1.5.1.3). Catalysed by dihydrofolate reductase: POR16_23320.
  Folate => Tetrahydrofolate. Tetrahydrofolate + 2 NADP+ <=> Folate + 2 NADPH + 2 H+ (R00940, EC 1.5.1.3). Catalysed by dihydrofolate reductase: POR16_23320.
  Folate <=> Dihydrofolate. Dihydrofolate + NAD+ <=> Folate + NADH + H+ (R02235, EC 1.5.1.3). Catalysed by dihydrofolate reductase: POR16_23320.
  Folate <=> Dihydrofolate. Dihydrofolate + NADP+ <=> Folate + NADPH + H+ (R02236, EC 1.5.1.3). Catalysed by dihydrofolate reductase: POR16_23320.

## Other genes on the map
  gcvP (POR16_18770): aminomethyl-transferring glycine dehydrogenase [K00281; EC 1.4.4.2]
  lpdA (POR16_09175): dihydrolipoyl dehydrogenase [K00382; EC 1.8.1.4]
  gcvH (POR16_00895): glycine cleavage system protein GcvH [K02437]
  gcvH (POR16_18765): glycine cleavage system protein GcvH [K02437]

Name of this pathway: One carbon pool by folate - Pseudomonas coronafaciens pv. oryzae
KEGG pathway pcof00670
Class: Metabolism > Metabolism of cofactors and vitamins

## Modules complete in this genome
  Tetrahydrofolate biosynthesis, GTP => THF (M00126)
  Betaine biosynthesis, choline => betaine (M00555)
  Glycine cleavage system (M00621)
